Organism: Amborella trichopoda
Source: MapMan bin assignment (PLAZA 5.0)

Genes assigned to this bin (1):
- ATR0069G023

MapMan bin: Protein homeostasis > ubiquitin-proteasome system > ubiquitin-fold protein deconjugation > RUB deconjugation > deneddylase activities > deneddylase (DEN1)
Identifier: 19.2.3.3.2.3
Parent bin: Protein homeostasis > ubiquitin-proteasome system > ubiquitin-fold protein deconjugation > RUB deconjugation > deneddylase activities
